A KEGG organism pathway
Organism: Neurospora tetrasperma (Eukaryotes > Fungi > Ascomycetes > Sordariomycetes)
Derived from the reference map by orthology, which does not show that the pathway is active here.

Reaction sequence 1 (genes listed for only part of it)
Step 1: 4-Hydroxybenzoate + all-trans-Polyprenyl diphosphate => 4-Hydroxy-3-polyprenylbenzoate. all-trans-Polyprenyl diphosphate + 4-Hydroxybenzoate <=> 4-Hydroxy-3-polyprenylbenzoate + Diphosphate (R05000, EC 2.5.1.39). Catalysed by 4-hydroxybenzoate polyprenyltransferase: NEUTE1DRAFT_83541 (NEUTE1DRAFT83541).
Step 2: 4-Hydroxy-3-polyprenylbenzoate => 3,4-Dihydroxy-5-polyprenylbenzoate. 4-Hydroxy-3-polyprenylbenzoate + 2 Reduced [2Fe-2S] ferredoxin + Oxygen + 2 H+ <=> 3,4-Dihydroxy-5-polyprenylbenzoate + 2 Oxidized [2Fe-2S] ferredoxin + H2O (R08770, EC 1.14.15.45). Catalysed by 4-hydroxy-3-polyprenylbenzoate 5-hydroxylase / 2-methoxy-6-polyprenylphenol 4-hydroxylase: NEUTE1DRAFT_92167 (NEUTE1DRAFT92167).
Step 3: 3,4-Dihydroxy-5-polyprenylbenzoate => 3-Methoxy-4-hydroxy-5-polyprenylbenzoate. 3,4-Dihydroxy-5-polyprenylbenzoate + S-Adenosyl-L-methionine <=> 3-Methoxy-4-hydroxy-5-polyprenylbenzoate + S-Adenosyl-L-homocysteine (R08771, EC 2.1.1.114). Catalysed by polyprenyldihydroxybenzoate methyltransferase / 3-demethylubiquinol 3-O-methyltransferase: NEUTE1DRAFT_69561 (NEUTE1DRAFT69561).
Step 4: 3-Methoxy-4-hydroxy-5-polyprenylbenzoate => 2-Polyprenyl-6-methoxyphenol. 3-Methoxy-4-hydroxy-5-polyprenylbenzoate <=> 2-Polyprenyl-6-methoxyphenol + CO2 (R08772, EC 4.1.1.130). Catalysed by 4-hydroxy-3-methoxy-5-polyprenylbenzoate decarboxylase: NEUTE1DRAFT_89102 (NEUTE1DRAFT89102).
Step 5: 2-Polyprenyl-6-methoxyphenol => 2-Methoxy-6-all-trans-polyprenyl-1,4-benzoquinol. 2-Polyprenyl-6-methoxyphenol + 2 Reduced [2Fe-2S] ferredoxin + Oxygen + 2 H+ <=> 2-Methoxy-6-all-trans-polyprenyl-1,4-benzoquinol + 2 Oxidized [2Fe-2S] ferredoxin + H2O (R13426, EC 1.14.15.46). Catalysed by 4-hydroxy-3-polyprenylbenzoate 5-hydroxylase / 2-methoxy-6-polyprenylphenol 4-hydroxylase: NEUTE1DRAFT_92167.
Step 6: 2-Methoxy-6-all-trans-polyprenyl-1,4-benzoquinol => 5-Methoxy-2-methyl-3-(all-trans-polyprenyl)benzene-1,4-diol. S-Adenosyl-L-methionine + 2-Methoxy-6-all-trans-polyprenyl-1,4-benzoquinol <=> S-Adenosyl-L-homocysteine + 5-Methoxy-2-methyl-3-(all-trans-polyprenyl)benzene-1,4-diol (R09737, EC 2.1.1.201). Catalysed by 2-methoxy-6-polyprenyl-1,4-benzoquinol methylase: NEUTE1DRAFT_87675 (NEUTE1DRAFT87675).
Step 7: 5-Methoxy-2-methyl-3-(all-trans-polyprenyl)benzene-1,4-diol <=> 2-Polyprenyl-3-methyl-6-methoxy-1,4-benzoquinone. Reaction R13456. No gene is listed for this step.
Step 8: 2-Polyprenyl-3-methyl-6-methoxy-1,4-benzoquinone => 2-Polyprenyl-3-methyl-5-hydroxy-6-methoxy-1,4-benzoquinone. 2-Polyprenyl-3-methyl-6-methoxy-1,4-benzoquinone + NADH + Oxygen <=> 2-Polyprenyl-3-methyl-5-hydroxy-6-methoxy-1,4-benzoquinone + NAD+ + H2O (R13408, EC 1.14.13.253). Catalysed by 3-demethoxyubiquinone 3-hydroxylase (NADH): NEUTE1DRAFT_87974 (NEUTE1DRAFT87974).
Step 9: 2-Polyprenyl-3-methyl-5-hydroxy-6-methoxy-1,4-benzoquinone <=> Ubiquinone. 2-Polyprenyl-3-methyl-5-hydroxy-6-methoxy-1,4-benzoquinone + S-Adenosyl-L-methionine <=> Ubiquinone + S-Adenosyl-L-homocysteine (R08781, EC 2.1.1.64). Catalysed by polyprenyldihydroxybenzoate methyltransferase / 3-demethylubiquinol 3-O-methyltransferase: NEUTE1DRAFT_69561.

Further reactions
* 5-Methoxy-2-methyl-3-(all-trans-polyprenyl)benzene-1,4-diol => 3-Demethylubiquinol. 5-Methoxy-2-methyl-3-(all-trans-polyprenyl)benzene-1,4-diol + Reduced acceptor + Oxygen <=> 3-Demethylubiquinol + Acceptor + H2O (R12067, EC 1.14.99.60). Catalysed by 3-demethoxyubiquinol 3-hydroxylase: NEUTE1DRAFT_87974.
* Phylloquinone => Phylloquinol. Phylloquinone + NADH + H+ <=> Phylloquinol + NAD+ (R03816, EC 1.6.5.2). Catalysed by NAD(P)H dehydrogenase (quinone): NEUTE1DRAFT_119169 (NEUTE1DRAFT119169).
* Links 2-Polyprenyl-3-methyl-6-methoxy-1,4-benzoquinone and 2-Polyprenyl-3-methyl-5-hydroxy-6-methoxy-1,4-benzoquinone. 2-Polyprenyl-3-methyl-6-methoxy-1,4-benzoquinone + Reduced acceptor + Oxygen <=> 2-Polyprenyl-3-methyl-5-hydroxy-6-methoxy-1,4-benzoquinone + Acceptor + H2O (R08775, EC 1.14.13.-). Catalysed by 3-demethoxyubiquinol 3-hydroxylase: NEUTE1DRAFT_87974.
* Menaquinone => Menaquinol. Menaquinone + H+ + NADH <=> Menaquinol + NAD+ (R02964, EC 1.6.5.2). Catalysed by NAD(P)H dehydrogenase (quinone): NEUTE1DRAFT_119169.
* 3-(4-Hydroxyphenyl)pyruvate => Homogentisate. 3-(4-Hydroxyphenyl)pyruvate + Oxygen <=> Homogentisate + CO2 (R02521, EC 1.13.11.27). Catalysed by 4-hydroxyphenylpyruvate dioxygenase: NEUTE1DRAFT_45973 (NEUTE1DRAFT45973).
* 4-Coumarate => p-Coumaroyl-CoA. ATP + 4-Coumarate + CoA <=> AMP + Diphosphate + p-Coumaroyl-CoA (R01616, EC 6.2.1.12). Catalysed by 4-coumarate--CoA ligase: NEUTE1DRAFT_97785 (NEUTE1DRAFT97785).
* 2-Hexaprenyl-3-methyl-5-hydroxy-6-methoxy-1,4-benzoquinone => Ubiquinone. 2-Hexaprenyl-3-methyl-5-hydroxy-6-methoxy-1,4-benzoquinone + S-Adenosyl-L-methionine <=> Ubiquinone-6 + S-Adenosyl-L-homocysteine (R02175, EC 2.1.1.64). Catalysed by polyprenyldihydroxybenzoate methyltransferase / 3-demethylubiquinol 3-O-methyltransferase: NEUTE1DRAFT_69561.
* S-Adenosyl-L-methionine + 3-Demethylubiquinone-9 <=> S-Adenosyl-L-homocysteine + Ubiquinone-9 (R07235, EC 2.1.1.64). Catalysed by polyprenyldihydroxybenzoate methyltransferase / 3-demethylubiquinol 3-O-methyltransferase: NEUTE1DRAFT_69561.
* 2-Polyprenyl-6-methoxyphenol + Oxygen <=> 2-Polyprenyl-6-methoxy-1,4-benzoquinone + H2O (R08773, EC 1.14.13.-). Catalysed by 4-hydroxy-3-polyprenylbenzoate 5-hydroxylase / 2-methoxy-6-polyprenylphenol 4-hydroxylase: NEUTE1DRAFT_92167.
* 2-Polyprenyl-6-methoxy-1,4-benzoquinone + S-Adenosyl-L-methionine <=> 2-Polyprenyl-3-methyl-6-methoxy-1,4-benzoquinone + S-Adenosyl-L-homocysteine (R08774). Catalysed by 2-methoxy-6-polyprenyl-1,4-benzoquinol methylase: NEUTE1DRAFT_87675.

Name of this pathway: Ubiquinone and other terpenoid-quinone biosynthesis - Neurospora tetrasperma
KEGG pathway nte00130
Class: Metabolism > Metabolism of cofactors and vitamins

Ubiquinone (UQ), also called coenzyme Q, and plastoquinone (PQ) are electron carriers in oxidative phosphorylation and photosynthesis, respectively. The quinoid nucleus of ubiquinone is derived from the shikimate pathway; 4-hydroxybenzoate is directly formed from chorismate in bacteria, while it can be formed from either chorismate or tyrosine in yeast. The following biosynthesis of terpenoid moiety involves reactions of prenylation, decarboxylation, and three hydroxylations alternating with three methylations. The order of these reactions are somewhat different between bacteria and yeast. Phylloquinone (vitamin K1), menaquinone (vitamin K2), and tocopherol (vitamin E) are fat-soluble vitamins. Phylloquinone is a compound present in all photosynthetic plants serving as a cofactor for photosystem I-mediated electron transport. Menaquinone is an obligatory component of the electron-transfer pathway in bacteria.

Modules complete in this genome
* Ubiquinone biosynthesis, eukaryotes, 4-hydroxybenzoate + polyprenyl-PP => ubiquinone (M00128)
